A KEGG organism pathway
Organism: Pontibacter korlensis (Prokaryotes > Bacteria > Bacteroidota > Pontibacter)
Genes are placed on KEGG's reference pathway by orthology. The organism may not use every step.

[Genes]
  PKOR_03775: endonuclease III [K10773; EC 3.2.2.-, 4.2.99.18]
  PKOR_04250: endonuclease III [K10773; EC 3.2.2.-, 4.2.99.18]
  PKOR_17040: uracil-DNA glycosylase [K03648; EC 3.2.2.27]
  PKOR_04290: adenine glycosylase [K03575; EC 3.2.2.31]
  PKOR_08265: 3-methyladenine DNA glycosylase [K03652; EC 3.2.2.21]
  PKOR_20160: hypothetical protein [K05522; EC 3.2.2.-, 4.2.99.18]
  PKOR_16720: Fe-S cluster assembly protein HesB [K01247; EC 3.2.2.21]
  PKOR_20835: DNA glycosylase [K03649; EC 3.2.2.28]
  PKOR_06325: exodeoxyribonuclease III [K01142; EC 3.1.11.2]
  PKOR_05645: DNA polymerase I [K02335; EC 2.7.7.7]
  PKOR_06605: recombinase RecJ [K07462; EC 3.1.-.-]
  PKOR_16795: DNA ligase [K01972; EC 6.5.1.2]

Name of this pathway: Base excision repair - Pontibacter korlensis
KEGG pathway pko03410
Class: Genetic Information Processing > Replication and repair
